L-tyrosine biosynthesis in Nocardioides kongjuensis

Class: Amino-acid biosynthesis. Proteins placed by automatic annotation (unreviewed entries).

Sub-pathway: (4-hydroxyphenyl)pyruvate from prephenate (NAD(+) route)
Step 1 of 1: prephenate dehydrogenase (EC 1.3.1.12). Genes: BJ958_001531 (A0A852RFJ3)
  prephenate + NAD(+) = 3-(4-hydroxyphenyl)pyruvate + CO2 + NADH [RHEA:13869]
